Pathway: Biosynthesis of unsaturated fatty acids - Tenacibaculum platacis
KEGG pathway tplt01040
Organism: Tenacibaculum platacis (Prokaryotes > Bacteria > Bacteroidota > Tenacibaculum)
Projected from a reference pathway through KEGG orthologs, so not all of it need apply to this organism.
Only part of this genome's gene assignments is listed here.
Class: Metabolism > Lipid metabolism

Reactions:
* Palmitoyl-CoA => Hexadecanoic acid. Palmitoyl-CoA + H2O <=> CoA + Hexadecanoic acid (R01274, EC 3.1.2.20). Catalysed by acyl-CoA thioesterase II: tesB (T19A05C_2107).
